Organism: Carboxydothermus hydrogenoformans Z-2901, genome GCF_000012865.1 (Clostridia); 8 of 16 orthologous groups of one pathway present.

- RpoA, DNA-directed RNA polymerase, alpha subunit/40 kD subunit (COG0202): CHY_RS10570 (WP_011345163.1, 313 aa)
- RpoB, DNA-directed RNA polymerase, beta subunit/140 kD subunit (COG0085): CHY_RS10750 (WP_011345200.1, 1132 aa)
- RpoC, DNA-directed RNA polymerase, beta' subunit/160 kD subunit (COG0086): CHY_RS10745 (WP_011345199.1, 1152 aa)
- RpoD, DNA-directed RNA polymerase, sigma subunit (sigma70/sigma32) (COG0568): CHY_RS02060 (WP_210432919.1, 366 aa)
- RpoE, DNA-directed RNA polymerase specialized sigma subunit, sigma24 family (COG1595): CHY_RS07990 (WP_041537720.1, 183 aa), CHY_RS08595 (WP_011344739.1, 176 aa), CHY_RS08700 (WP_011344762.1, 154 aa), CHY_RS10815 (WP_028052840.1, 215 aa), CHY_RS11260 (WP_049752104.1, 155 aa), CHY_RS12540 (WP_011343091.1, 175 aa)
- RpoN, DNA-directed RNA polymerase specialized sigma subunit, sigma54 homolog (COG1508): CHY_RS01250 (WP_011343227.1, 459 aa)
- RpoZ, DNA-directed RNA polymerase, subunit K/omega (COG1758): CHY_RS06930 (WP_011344394.1, 69 aa)
- FliA, DNA-directed RNA polymerase specialized sigma subunit (COG1191): CHY_RS04665 (WP_011343936.1, 254 aa), CHY_RS07090 (WP_011344426.1, 212 aa)
Not found in this genome: RpoE (COG3343), RpoEps (COG5503), RpoF (COG1460), RPB5 (COG2012), RPB7 (COG1095), RPB9 (COG1594), RPB11 (COG1761), RPC10 (COG1996)

Pathway or system: RNA polymerase.
